Valine, leucine, and isoleucine metabolism in Actinomadura kijaniata NBRC 14229
Subsystem of EMBL GEMs Actinomadura kijaniata NBRC 14229, a genome-scale metabolic model of Actinomadura kijaniata NBRC 14229. It holds 20 reactions and 22 genes.
The model file names no subsystems; reactions are grouped by the subsystem or pathway that their identifiers have in BiGG, VMH, KEGG or MetaCyc, so a group may be only a fragment of its pathway.

- H2O + (S)-3-Hydroxyisobutyryl-CoA => CoA + H+ + 3-Hydroxy-2-methylpropanoate in the cytosol. 3-hydroxyisobutyryl-CoA hydrolase (EC 3.1.2.4), no gene assigned.
- NAD+ + 3-Hydroxy-2-methylpropanoate => H+ + NADH + (S)-Methylmalonate semialdehyde in the cytosol. 3-hydroxyisobutyrate dehydrogenase (EC 1.1.1.35), encoded by WP_067814080.1.
- H+ + 2 Pyruvate => (S)-2-Acetolactate + CO2 in the cytosol. Acetolactate synthase (EC 2.2.1.6), encoded by WP_067814786.1 or (WP_067818683.1 and WP_067818686.1).
- (R)-2,3-Dihydroxy-3-methylbutanoate + NADP+ <=> (S)-2-Acetolactate + H+ + NADPH in the cytosol. Ketol-acid reductoisomerase (2,3-dihydroxy-3-methylbutanoate) (EC 1.1.1.86), encoded by WP_067818680.1.
- O2 + 2 Isobutyryl-CoA => 2 H2O + 2 2-Methylprop-2-enoyl-CoA in the cytosol. Acyl CoA dehydrogenase  isobutyryl CoA (EC 1.3.99.2), encoded by WP_067824003.1 or WP_067826723.1.
- (R)-2,3-Dihydroxy-3-methylbutanoate => 3-Methyl-2-oxobutanoate + H2O in the cytosol. Dihydroxy-acid dehydratase (2,3-dihydroxy-3-methylbutanoate) (EC 4.2.1.9), encoded by WP_067817890.1.
- 3-Methyl-2-oxobutanoate + Acetyl-CoA + H2O => 3-Carboxy-3-hydroxy-4-methylpentanoate + CoA + H+ in the cytosol. 2-isopropylmalate synthase (EC 2.3.3.13), encoded by WP_067817071.1 or WP_067818646.1.
- 2-Isopropylmaleate + H2O <=> 3-Carboxy-3-hydroxy-4-methylpentanoate in the cytosol. 2-isopropylmalate hydratase (EC 4.2.1.33), encoded by WP_067819639.1 and WP_067819643.1.
- H2O + NAD+ + L-Valine <=> 3-Methyl-2-oxobutanoate + H+ + NADH + Ammonium in the cytosol. Valine dehydrogenase (EC 1.4.1.23, 1.4.1.9), encoded by WP_067827158.1.
- 2-Oxoglutarate + L-Valine <=> 3-Methyl-2-oxobutanoate + L-Glutamate in the cytosol. Valine transaminase (EC 2.6.1.6), encoded by WP_067818649.1 or WP_084000800.1 or WP_084000982.1.
- 2-Oxoglutarate + L-Isoleucine <=> (S)-3-Methyl-2-oxopentanoate + L-Glutamate in the cytosol. Isoleucine transaminase (EC 2.6.1.42), encoded by WP_067818649.1 or WP_084000982.1.
- 2-Oxoglutarate + L-Leucine <=> 4-Methyl-2-oxopentanoate + L-Glutamate in the cytosol. Leucine transaminase (EC 2.6.1.67), encoded by WP_067818649.1 or WP_084000800.1 or WP_084000982.1.
- H2O + L-Leucine + NAD+ <=> 4-Methyl-2-oxopentanoate + H+ + NADH + Ammonium in the cytosol. L leucine dehydrogenase (EC 1.4.1.9), encoded by WP_067827158.1.
- 3-Carboxy-2-hydroxy-4-methylpentanoate + NAD+ => 3-Carboxy-4-methyl-2-oxopentanoate + H+ + NADH in the cytosol. 3-isopropylmalate dehydrogenase (EC 1.1.1.85), encoded by WP_067818652.1.
- 3-Carboxy-4-methyl-2-oxopentanoate + H+ => 4-Methyl-2-oxopentanoate + CO2 in the cytosol. 2-Oxo-4-methyl-3-carboxypentanoate decarboxylation (EC 1.1.1.85), spontaneous (no gene).
- 3-Carboxy-2-hydroxy-4-methylpentanoate <=> 2-Isopropylmaleate + H2O in the cytosol. 3-isopropylmalate dehydratase (EC 4.2.1.33), encoded by WP_067819639.1 and WP_067819643.1.
- L-Threonine => 2-Oxobutanoate + Ammonium in the cytosol. L-threonine deaminase (EC 4.3.1.19), encoded by WP_067813074.1 or WP_067817665.1 or WP_067822246.1 or WP_067824899.1 or WP_084000124.1.
- 2-Oxobutanoate + H+ + Pyruvate => (S)-2-Aceto-2-hydroxybutanoate + CO2 in the cytosol. 2-aceto-2-hydroxybutanoate synthase (EC 2.2.1.6), encoded by WP_067814786.1.
- (S)-2-Aceto-2-hydroxybutanoate + H+ + NADPH <=> (R)-2,3-Dihydroxy-3-methylpentanoate + NADP+ in the cytosol. Ketol-acid reductoisomerase (2-Acetolactate) (EC 1.1.1.86), encoded by WP_067818680.1.
- (R)-2,3-Dihydroxy-3-methylpentanoate => (S)-3-Methyl-2-oxopentanoate + H2O in the cytosol. Dihydroxy-acid dehydratase (2,3-dihydroxy-3-methylpentanoate) (EC 4.2.1.9), encoded by WP_067817890.1.